RNA polymerase in Porphyrobacter LM 6

Genome GCF_001720465.1 (Alphaproteobacteria); 7 of 16 orthologous groups present.

- RpoA, DNA-directed RNA polymerase, alpha subunit/40 kD subunit (COG0202): BG023_RS11235 (WP_069310532.1, 351 aa)
- RpoB, DNA-directed RNA polymerase, beta subunit/140 kD subunit (COG0085): BG023_RS00560 (WP_069308720.1, 1396 aa)
- RpoC, DNA-directed RNA polymerase, beta' subunit/160 kD subunit (COG0086): BG023_RS00555 (WP_069308719.1, 1433 aa)
- RpoD, DNA-directed RNA polymerase, sigma subunit (sigma70/sigma32) (COG0568): BG023_RS09130 (WP_069310163.1, 678 aa), BG023_RS13585 (WP_083234709.1, 301 aa)
- RpoE, DNA-directed RNA polymerase specialized sigma subunit, sigma24 family (COG1595): BG023_RS03995 (WP_069309319.1, 176 aa), BG023_RS04115 (WP_069309340.1, 211 aa), BG023_RS04125 (WP_069309341.1, 262 aa), BG023_RS07635 (WP_190315735.1, 207 aa), BG023_RS13605 (WP_069310919.1, 195 aa), BG023_RS14525 (WP_083234613.1, 188 aa)
- RpoN, DNA-directed RNA polymerase specialized sigma subunit, sigma54 homolog (COG1508): BG023_RS00715 (WP_069308745.1, 498 aa)
- RpoZ, DNA-directed RNA polymerase, subunit K/omega (COG1758): BG023_RS00185 (WP_069308656.1, 114 aa)
Not found in this genome: RpoE (COG3343), RpoEps (COG5503), RpoF (COG1460), FliA (COG1191), RPB5 (COG2012), RPB7 (COG1095), RPB9 (COG1594), RPB11 (COG1761), RPC10 (COG1996)
